A KEGG organism pathway
Organism: Kangiella koreensis (Prokaryotes > Bacteria > other Gammaproteobacteria > Kangiella)
Genes are placed on KEGG's reference pathway by orthology. The organism may not use every step.

## Reactions
- L-Methionine => S-Adenosyl-L-methionine. Orthophosphate + Diphosphate + S-Adenosyl-L-methionine <=> ATP + L-Methionine + H2O (R00177, EC 2.5.1.6). Catalysed by S-adenosylmethionine synthetase: Kkor_0237.
- 3-Dehydroshikimate => 3,5-Dehydroshikimate. 3-Dehydroshikimate + NADP+ <=> 3,5-Dehydroshikimate + NADPH + H+ (R12885, EC 1.1.1.25). Catalysed by shikimate dehydrogenase: Kkor_0160.

The pathway described above: Biosynthesis of various plant secondary metabolites - Kangiella koreensis
KEGG pathway kko00999
Class: Metabolism > Biosynthesis of other secondary metabolites
